# Solute transport > channels > VIC superfamily > cation channel (DMI1)

Organism: Helianthus annuus
Source: MapMan bin assignment (PLAZA 5.0)

Genes assigned to this bin (3):
- HanXRQChr01g0023321
- HanXRQChr06g0181371
- HanXRQChr12g0381191

Identifier: 24.3.2.5
Parent bin: Solute transport > channels > VIC superfamily
